Cysteine biosynthesis in Halobacillus halophilus DSM 2266

Genome GCF_000284515.1 (Bacilli); 7 of 8 orthologous groups present.

- MET3, Sulfate adenylyltransferase small subunit (COG2046; EC 2.7.7.4): HBHAL_RS08295 (WP_014642920.1, 384 aa), HBHAL_RS16615 (WP_014644645.1, 383 aa)
  sulfate + ATP + H(+) = adenosine 5'-phosphosulfate + diphosphate
- CysC, Adenylylsulfate kinase (COG0529; EC 2.7.1.25): HBHAL_RS08300 (WP_014642921.1, 199 aa), HBHAL_RS16625 (WP_014644647.1, 198 aa)
  adenosine 5'-phosphosulfate + ATP = 3'-phosphoadenylyl sulfate + ADP + H(+)
- CysH, Phosphoadenylyl sulfate (PAPS) reductase (COG0175; EC 1.8.4.8): HBHAL_RS08290 (WP_014642919.1, 243 aa)
  [thioredoxin]-disulfide + sulfite + adenosine 3',5'-bisphosphate + 2 H(+) = [thioredoxin]-dithiol + 3'-phosphoadenylyl sulfate
- CysJ, Sulfite reductase alpha subunit (flavoprotein) (COG0369; EC 1.8.1.2): HBHAL_RS01630 (WP_014641593.1, 1055 aa), HBHAL_RS08325 (WP_014642926.1, 607 aa)
  hydrogen sulfide + 3 NADP(+) + 3 H2O = sulfite + 3 NADPH + 4 H(+)
- CysI, Sulfite reductase beta subunit (hemoprotein) (COG0155; EC 1.8.1.2): HBHAL_RS08330 (WP_014642927.1, 571 aa)
  hydrogen sulfide + 3 NADP(+) + 3 H2O = sulfite + 3 NADPH + 4 H(+)
- CysE, Serine acetyltransferase (COG1045; EC 2.3.1.30): HBHAL_RS00630 (WP_014641399.1, 216 aa)
  L-serine + acetyl-CoA = O-acetyl-L-serine + CoA
- CysK, Cysteine synthase (COG0031; EC 2.5.1.47): HBHAL_RS00480 (WP_014641384.1, 310 aa), HBHAL_RS05060 (WP_014642286.1, 305 aa), HBHAL_RS18495 (WP_014645044.1, 309 aa)
  O-acetyl-L-serine + hydrogen sulfide = L-cysteine + acetate
Not found in this genome: CysN (COG2895)
